One subsystem of AGORA2 Enterococcus flavescens ERR2221217, a genome-scale metabolic model of Enterococcus flavescens ERR2221217, version 2.01: 11 reactions and 28 genes.

1. 1,4-beta-D-Glucan glucohydrolase, EC 3.2.1.21
   cellobiose + Water -> 2 D-glucose  (cytosol)
   Genes: ERR2221217.contigs.RAST.CDS.1329 or ERR2221217.contigs.RAST.CDS.251 or ERR2221217.contigs.RAST.CDS.1616 or ERR2221217.contigs.RAST.CDS.660 or ERR2221217.contigs.RAST.CDS.3491 or ERR2221217.contigs.RAST.CDS.3300 or ERR2221217.contigs.RAST.CDS.2859 or ERR2221217.contigs.RAST.CDS.2860 or ERR2221217.contigs.RAST.CDS.3487 or ERR2221217.contigs.RAST.CDS.2277 or ERR2221217.contigs.RAST.CDS.1127 or ERR2221217.contigs.RAST.CDS.252 or ERR2221217.contigs.RAST.CDS.227 or ERR2221217.contigs.RAST.CDS.787 or ERR2221217.contigs.RAST.CDS.242

2. beta-glucosidase (methyl-alpha-D-glucoside), EC 3.2.1.21
   Water + alpha-Methyl-D-glucoside <-> D-glucose + methanol  (cytosol)
   Genes: ERR2221217.contigs.RAST.CDS.3300 or ERR2221217.contigs.RAST.CDS.2859 or ERR2221217.contigs.RAST.CDS.3491 or ERR2221217.contigs.RAST.CDS.660 or ERR2221217.contigs.RAST.CDS.1616 or ERR2221217.contigs.RAST.CDS.1329 or ERR2221217.contigs.RAST.CDS.251 or ERR2221217.contigs.RAST.CDS.242 or ERR2221217.contigs.RAST.CDS.787 or ERR2221217.contigs.RAST.CDS.2277 or ERR2221217.contigs.RAST.CDS.227 or ERR2221217.contigs.RAST.CDS.1127 or ERR2221217.contigs.RAST.CDS.252 or ERR2221217.contigs.RAST.CDS.2860 or ERR2221217.contigs.RAST.CDS.3487

3. beta-glucosidase, EC 3.2.1.21
   Water + beta-Methylglucoside <-> D-glucose + methanol  (cytosol)
   Genes: ERR2221217.contigs.RAST.CDS.3491 or ERR2221217.contigs.RAST.CDS.3300 or ERR2221217.contigs.RAST.CDS.2859 or ERR2221217.contigs.RAST.CDS.251 or ERR2221217.contigs.RAST.CDS.1329 or ERR2221217.contigs.RAST.CDS.1616 or ERR2221217.contigs.RAST.CDS.660 or ERR2221217.contigs.RAST.CDS.2277 or ERR2221217.contigs.RAST.CDS.1127 or ERR2221217.contigs.RAST.CDS.252 or ERR2221217.contigs.RAST.CDS.227 or ERR2221217.contigs.RAST.CDS.787 or ERR2221217.contigs.RAST.CDS.242 or ERR2221217.contigs.RAST.CDS.3487 or ERR2221217.contigs.RAST.CDS.2860

4. Maltose phosphorylase, EC 2.4.1.8
   Maltose + hydrogenphosphate <-> beta D-Glucose 1-phosphate + D-glucose  (cytosol)
   Genes: (ERR2221217.contigs.RAST.CDS.2544 or ERR2221217.contigs.RAST.CDS.1312) and (ERR2221217.contigs.RAST.CDS.1312 or ERR2221217.contigs.RAST.CDS.2544)

5. alpha,alpha-Trehalose:orthophosphate beta-D-glucosyltransferase, EC 2.4.1.64
   hydrogenphosphate + Trehalose <-> beta D-Glucose 1-phosphate + D-glucose  (cytosol)
   Genes: (ERR2221217.contigs.RAST.CDS.1312 or ERR2221217.contigs.RAST.CDS.2544) and (ERR2221217.contigs.RAST.CDS.1312 or ERR2221217.contigs.RAST.CDS.2544)

6. beta-fructofuranosidase, EC 3.2.1.26
   Water + Sucrose 6-phosphate -> D-Fructose + D-Glucose 6-phosphate  (cytosol)
   Genes: ERR2221217.contigs.RAST.CDS.1668 or ERR2221217.contigs.RAST.CDS.2850

7. trehalose 6-phosphate:phosphate b-D-glucosyltransferase, EC 2.4.1.216
   hydrogenphosphate + alpha,alpha-Trehalose 6-phosphate <-> D-Glucose 1-phosphate + D-Glucose 6-phosphate  (cytosol)
   Genes: ERR2221217.contigs.RAST.CDS.614

8. glycogen synthase (ADPGlc), EC 2.4.1.21
   ADP alpha-D-glucoside(2-) -> ADP + Glycogen + proton  (cytosol)
   Genes: ERR2221217.contigs.RAST.CDS.2169

9. glycogen phosphorylase
   Glycogen + hydrogenphosphate -> D-Glucose 1-phosphate  (cytosol)
   Genes: ERR2221217.contigs.RAST.CDS.2170

10. maltose-6-phosphate hydrolase, EC 3.2.1.122
   Water + Maltose 6-phosphate -> D-Glucose 6-phosphate + D-glucose  (cytosol)
   Genes: ERR2221217.contigs.RAST.CDS.2539 or ERR2221217.contigs.RAST.CDS.1355 or ERR2221217.contigs.RAST.CDS.2285

11. maltose O-acetyltransferase, EC 2.3.1.79
   Acetyl-CoA + Maltose <-> Acetyl-maltose + Coenzyme A  (cytosol)
   Genes: ERR2221217.contigs.RAST.CDS.278 or ERR2221217.contigs.RAST.CDS.2385 or ERR2221217.contigs.RAST.CDS.3263

Genes: ERR2221217.contigs.RAST.CDS.1329, ERR2221217.contigs.RAST.CDS.251, ERR2221217.contigs.RAST.CDS.1616, ERR2221217.contigs.RAST.CDS.660, ERR2221217.contigs.RAST.CDS.3491, ERR2221217.contigs.RAST.CDS.3300, ERR2221217.contigs.RAST.CDS.2859, ERR2221217.contigs.RAST.CDS.2860, ERR2221217.contigs.RAST.CDS.3487, ERR2221217.contigs.RAST.CDS.2277, ERR2221217.contigs.RAST.CDS.1127, ERR2221217.contigs.RAST.CDS.252, ERR2221217.contigs.RAST.CDS.227, ERR2221217.contigs.RAST.CDS.787, ERR2221217.contigs.RAST.CDS.242, ERR2221217.contigs.RAST.CDS.1668, ERR2221217.contigs.RAST.CDS.2850, ERR2221217.contigs.RAST.CDS.2170, ERR2221217.contigs.RAST.CDS.2169, ERR2221217.contigs.RAST.CDS.2539, ERR2221217.contigs.RAST.CDS.1355, ERR2221217.contigs.RAST.CDS.2285, ERR2221217.contigs.RAST.CDS.278, ERR2221217.contigs.RAST.CDS.2385, ERR2221217.contigs.RAST.CDS.3263, ERR2221217.contigs.RAST.CDS.2544, ERR2221217.contigs.RAST.CDS.1312, ERR2221217.contigs.RAST.CDS.614

Subsystem: Starch and sucrose metabolism